Galactose metabolism in Rhinocladiella mackenziei CBS 650.93

Class: Carbohydrate metabolism. Proteins placed by automatic annotation (unreviewed entries).

Member: galactokinase (EC 2.7.1.6). Genes: Z518_06847 (A0A0D2J2U6)
  alpha-D-galactose + ATP = alpha-D-galactose 1-phosphate + ADP + H(+) [RHEA:13553]
Member: UDP-glucose--hexose-1-phosphate uridylyltransferase (EC 2.7.7.12). Genes: Z518_08120 (A0A0D2IFY4)
  alpha-D-galactose 1-phosphate + UDP-alpha-D-glucose = alpha-D-glucose 1-phosphate + UDP-alpha-D-galactose [RHEA:13989]
Member: UDP-glucose 4-epimerase (EC 5.1.3.2). Genes: Z518_06029 (A0A0D2FSQ6), Z518_03283 (A0A0D2G286)
  UDP-alpha-D-glucose = UDP-alpha-D-galactose [RHEA:22168]
